Organism: Leptospira kanakyensis. Proteins placed by automatic annotation (unreviewed entries).

Member: apolipoprotein N-acyltransferase (EC 2.3.1.269). Genes: lnt (EHQ18_16890, A0A6N4Q525), lnt (EHQ18_00945, A0A6N4QND1)
  N-terminal S-1,2-diacyl-sn-glyceryl-L-cysteinyl-[lipoprotein] + a glycerophospholipid = N-acyl-S-1,2-diacyl-sn-glyceryl-L-cysteinyl-[lipoprotein] + a 2-acyl-sn-glycero-3-phospholipid + H(+) [RHEA:48228]

Pathway: lipoprotein biosynthesis (N-acyl transfer) (protein modification) in Leptospira kanakyensis.
